A KEGG organism pathway
Organism: Xanthomonas hortorum pv. gardneri (Prokaryotes > Bacteria > other Gammaproteobacteria > Xanthomonas)
Genes are placed on KEGG's reference pathway by orthology. The organism may not use every step.

## Reactions
L-Methionine => S-Adenosyl-L-methionine. Orthophosphate + Diphosphate + S-Adenosyl-L-methionine <=> ATP + L-Methionine + H2O (R00177, EC 2.5.1.6). Catalysed by S-adenosylmethionine synthetase: BI317_04915.
cis-beta-D-Glucosyl-2-hydroxycinnamate => cis-2-Hydroxycinnamate. cis-beta-D-Glucosyl-2-hydroxycinnamate + H2O <=> cis-2-Hydroxycinnamate + D-Glucose (R04998, EC 3.2.1.21). Catalysed by beta-glucosidase: BI317_03160, BI317_17320, BI317_06930, BI317_01555, BI317_14105, BI317_08495, BI317_08950.
3-Dehydroshikimate => 3,5-Dehydroshikimate. 3-Dehydroshikimate + NADP+ <=> 3,5-Dehydroshikimate + NADPH + H+ (R12885, EC 1.1.1.25). Catalysed by shikimate dehydrogenase: BI317_02495.

The pathway described above: Biosynthesis of various plant secondary metabolites - Xanthomonas hortorum pv. gardneri
KEGG pathway xga00999
Class: Metabolism > Biosynthesis of other secondary metabolites
